# Pathways of neurodegeneration - multiple diseases - Lagenorhynchus albirostris (white-beaked dolphin) (part 1 of 2)
KEGG pathway lalb05022
Organism: Lagenorhynchus albirostris (white-beaked dolphin) (Eukaryotes > Animals > Mammals > Artiodactyla)
The steps and any description are KEGG's general ones. This genome's genes are matched to them by orthology.
Class: Human Diseases > Neurodegenerative disease

Neurodegeneration is generally defined as progressive, irreversible loss of neurons, which may affect either the peripheral or central nervous system (CNS). Neurodegenerative diseases (NDs) include highly debilitating illnesses, such as Alzheimer (AD), Parkinson disease (PD), amyotrophic lateral sclerosis, Huntington disease, spinocerebellar ataxias, and prion diseases (PrD). The hallmark event, which is thought to be at the root of these diseases, is the progressive accumulation of misfolded protein aggregates. Major basic processes include abnormal protein dynamics due to deficiency of the ubiquitin-proteosome-autophagy system, oxidative stress and free radical formation, endoplasmic reticulum stress, mitochondrial dysfunction and (secondary) disruptions of axonal transport.

[Interactions and regulation (reference wiring, genes placed by orthology)]
- Protein binds UBA52 group (UBA52, UBB, UBC, 132524181 [RP-S27Ae]).
- PRNP inhibits the complex of PSMA6 group (PSMA6, PSMA2, PSMA4, PSMA8, PSMA7, PSMA5, PSMA1, PSMA3, PSMB6, PSMB7, PSMB3, PSMB2, PSMB5, PSMB1, PSMB4, 132510446 [PSMB6]) + PSMC2 group (PSMC2, PSMC1, PSMC4, PSMC6, PSMC5, PSMD2, PSMD1, PSMD3, PSMD9, PSMD12, PSMD11, PSMD6, PSMD7, PSMD13, PSMD4, PSMD14, PSMD8, ADRM1, SEM1, 132525809 [PSMC3], 132525942 [PSMD9], 132527369 [SHFM1]).
- SOD1 inhibits the complex of PSMA6 group + PSMC2 group.
- SNCA inhibits the complex of PSMA6 group + PSMC2 group.
- Amyloid beta protein 40/Amyloid beta protein 42 inhibits the complex of PSMA6 group + PSMC2 group.
- HTT inhibits the complex of PSMA6 group + PSMC2 group.
- TARDBP indirectly activates PSMA6 group.
- Amyloid beta protein 40/Amyloid beta protein 42 activates CHRM1/CHRM3/CHRM5 and GRIN1 group (GRIN1, GRIN2A, GRIN2B, GRIN2C, GRIN2D).
- Amyloid beta protein 40/Amyloid beta protein 42 indirectly activates GRM5.
- CHRM1/CHRM3/CHRM5 activates GNAQ.
- GNAQ activates PLCB4 group (PLCB4, PLCB1, PLCB2, PLCB3, PLCG1).
- PLCB4 group activates Diacylglycerol and D-myo-Inositol 1,4,5-trisphosphate.
- Diacylglycerol activates PRKCA/PRKCB/PRKCG.
- PRKCA/PRKCB/PRKCG inhibits TRPC3.
- D-myo-Inositol 1,4,5-trisphosphate activates ITPR1/ITPR2/ITPR3.
- GRM5 activates GNAQ.
- Acetylcholine activates CHRM1/CHRM3/CHRM5.
- SPTBN2 inhibits GRM1 by phosphorylation.
- GRM1 activates GNAQ.
- UBE2L3/UBE2L6 binds UBA52 group.
- PRNP indirectly activates GRIN1 group.
- PSEN1/PSEN2 activates ITPR1/ITPR2/ITPR3 and RYR1/RYR2/RYR3.
- VAPB inhibits ATF6.
- ATF6 induces expression of DDIT3, HSPA5 and XBP1.
- UBA1/UBA7 binds UBA52 group.
- L-Glutamate activates GRM5, GRIN1 group and GRIA1 group (GRIA1, GRIA2, GRIA3, GRIA4).
- PDYN activates GRIN1 group.
- HTT has lost its interaction with DLG4.
- DLG4 activates GRIN1 group.
- 132530597 [PARK2] activates PLCB4 group.
- HTT activates ITPR1/ITPR2/ITPR3.
- ATXN2/ATXN2L/ATXN3 activates ITPR1/ITPR2/ITPR3.
- Calcium cation activates CALM3 group (CALM3, CALML6, CALM2, CALM1, 132525873 [CALM], 132527838 [CALM], 132528763 [CALM]).
- CALM3 group activates PPP3CB group (PPP3CB, PPP3CA, PPP3CC, PPP3R2, PPP3R1).
- PPP3CB group activates BAD by dephosphorylation.
- BAD indirectly activates 132520454 [CYC]/132523808 [CYC].
- 132520454 [CYC]/132523808 [CYC] activates CASP9.
- CASP9 activates CASP3.
- SOD1 inhibits HSPA5.
- HSPA5 inhibits ATF6, ERN1 and EIF2AK3.
- ERN1 activates XBP1 and TRAF2.
- TRAF2 activates MAP3K5 and 132526535 [CASP12].
- MAP3K5 activates MAP2K7.
- MAP2K7 activates MAPK8/MAPK9/MAPK10 by phosphorylation.
- XBP1 induces expression of DDIT3.
- EIF2AK3 activates EIF2S1.
- EIF2S1 activates ATF4.
- ATF4 induces expression of DDIT3.
- SNCA inhibits HSPA5.
- Amyloid beta protein 40/Amyloid beta protein 42 activates CACNA1B group (CACNA1B, CACNA1C, CACNA1D, CACNA1F, CACNA1S), CHRNA7 and FAS.
- FAS activates FADD.
- FADD activates CASP8.
- CASP8 activates BID.
- BID activates BAX and BAK1.
- PRNP inhibits CACNA1B group.
- HTT inhibits STX1A.
- STX1A inhibits CACNA1B group.
- PRNP inhibits HSPA5.
- HTT activates MAP3K10.
- MAP3K10 activates MAP2K7 by phosphorylation.
- Rotenone inhibits ND1 group (ND1, ND3, ND4, ND4L, ND5, ND6, NDUFV1, NDUFV2, NDUFV3, NDUFA2, NDUFA3, NDUFA6, NDUFA7, NDUFA8, NDUFA9, NDUFA10, NDUFAB1, NDUFA11, NDUFA12, NDUFA13, NDUFB3, NDUFB4, NDUFB5, NDUFB6, NDUFB7, NDUFB8, NDUFB9, NDUFB10, NDUFB11, NDUFS1, NDUFS2, NDUFS3, NDUFS4, NDUFS5, NDUFS6, NDUFS7, NDUFS8, NDUFC1, NDUFC2, 132509956 [NDUFA12], 132525212 [NDUFA13], 132511327 [NDUFB1], 132529199 [NDUFB3], 132529398 [NDUFB4], 132505463 [NDUFB11], 132520485 [NDUFB11], 132514358 [NDUFS4], 132519488 [NDUFC1], 132530537 [NDUFC2]).
- FASLG activates FAS.
- 1-Methyl-4-phenylpyridinium inhibits ND1 group.
- PINK1 inhibits ND1 group.
- SNCA inhibits ND1 group.
- TARDBP inhibits ND1 group.
- LRRK2 indirectly activates 132520454 [CYC]/132523808 [CYC].
- HTT has lost its interaction with the complex of HIP1 + IFT57 + CASP8.
- The complex of HIP1 + IFT57 + CASP8 activates CASP3.
- 132526535 [CASP12] activates CASP3.
- Maneb inhibits CYTB group (CYTB, 132509215 [UQCRFS1], 132507777 [CYC1], 132527043 [QCR1], 132505545 [QCR2], 132513229 [QCR7], 132529237 [QCR8], 132532394 [QCR9]).
- SOD1 inhibits VDAC1/132524404 [VDAC1] and TOMM40/TOMM40L.
- SOD1 indirectly activates Superoxide/Hydrogen peroxide.
- Amyloid beta protein 40/Amyloid beta protein 42 inhibits COX3 group (COX3, COX1, 132523314 [COX5A], 132531122 [COX5B], 132518132 [COX6A], 132509268 [COX6B], 132505451 [COX7C], 132518140 [COX7C], 132525116 [COX8]).
- HTT inhibits SDHA group (SDHA, SDHB, SDHC, SDHD, 132520019 [SDHC], 132512621 [SDHD]) and CYTB group.
- BCL2 inhibits VDAC1/132524404 [VDAC1].
- HTRA2 inhibits 132520454 [CYC]/132523808 [CYC].
- APAF1 activates CASP9.
- PINK1 has lost its interaction with 132530597 [PARK2].
- 132530597 [PARK2] has lost its interaction with MFN1/MFN2.
- Amyloid beta protein 40/Amyloid beta protein 42 activates PPID/132512969 [PPID].
- Amyloid beta protein 40/Amyloid beta protein 42 inhibits HSD17B10.
- HSD17B10 activates VDAC1 group (VDAC1, SLC25A4, SLC25A5, SLC25A6, SLC25A31, PPIF, VDAC2, VDAC3, 132524404 [VDAC1], 132529314 [VDAC3]).
- VDAC1 group indirectly activates 132520454 [CYC]/132523808 [CYC].
- PPID/132512969 [PPID] activates VDAC1 group.
- PARK7 has lost its interaction with BCL2L1.
- BCL2L1 has lost its interaction with BAX.
- BAX indirectly activates 132520454 [CYC]/132523808 [CYC].
- 132530597 [PARK2] has lost its interaction with BAX.
- TNF activates TNFRSF1A/TNFRSF1B.
- TNFRSF1A/TNFRSF1B activates DAXX.
- DAXX activates MAP3K5.
- MAP3K5 activates MAP2K3 and MAP2K6 by phosphorylation.
- MAP2K3 activates MAPK13 group (MAPK13, MAPK14, MAPK11, MAPK12) by phosphorylation.
- MAP2K6 activates MAPK13 group by phosphorylation.
- OPTN has lost its interaction with MAP1LC3A/MAP1LC3B/MAP1LC3C.
- NEFL inhibits KIF5C group (KIF5C, KIF5B, KIF5A, KLC3, KLC1, KLC2, KLC4).
- The complex of TBK1 + TANK activates SMCR8 by phosphorylation.
- The complex of TBK1 + TANK has lost its interaction with SQSTM1.
- SQSTM1 has lost its interaction with MAP1LC3A/MAP1LC3B/MAP1LC3C.
- RAB1A has lost its interaction with C9orf72.
- C9orf72 has lost its interaction with the complex of ULK1/ULK2 + ATG13 + ATG101.
- The complex of ULK1/ULK2 + ATG13 + ATG101 activates the complex of BECN1/BECN2 + PIK3R4 by phosphorylation.
- HTT inhibits BECN1/BECN2.
- ATXN3 has lost its interaction with BECN1/BECN2.
- ALS2 has lost its interaction with RAB5A/132519399 [RAB5A].
- ALS2 binds RAC1/132514445 [RAC1].
- PSEN1 activates GSK3B.
- GSK3B inhibits KIF5C group by phosphorylation.
- NEFM inhibits KIF5C group.
- NEFH inhibits KIF5C group.
- MTOR inhibits ULK1/ULK2.
- ATG101 activates RB1CC1 by phosphorylation.
- The complex of BECN1/BECN2 + PIK3R4 + NRBF2/132508816 [NRBF2] + PIK3C3 + ATG14 activates 1-Phosphatidyl-1D-myo-inositol 3-phosphate.
- 1-Phosphatidyl-1D-myo-inositol 3-phosphate activates WIPI2/WIPI1 and ZFYVE1/132520361 [ZFYVE1].
- ATG2A/ATG2B binds WIPI2/WIPI1.
- Calcium cation activates PPP3CB group and CAPN1/CAPN2.
- CAPN1/CAPN2 activates CDK5R1.
- PPP3CB group activates GSK3B.
- GSK3B activates MAPT by phosphorylation.
- MAPT inhibits TUBA8/132504058 [TUBA] and TUBB1 group (TUBB1, TUBB3, TUBB4A, TUBB4B, TUBB, TUBB2B, TUBB6, 132516937 [TUBB], 132527765 [TUBB]).
- CALM3 group activates CAMK2G group (CAMK2G, CAMK2A, CAMK2D, CAMK2B).
- CAMK2G group activates MAPT by phosphorylation.
- CDK5R1 activates MAPT by phosphorylation.
- PRNP activates GSK3B and CSNK2A1/CSNK2A2/CSNK2B.
- CSNK2A1/CSNK2A2/CSNK2B inhibits KIF5C group by phosphorylation.
- HTT activates MAPK8/MAPK9/MAPK10.
- MAPK8/MAPK9/MAPK10 inhibits KIF5C group by phosphorylation.
- FZD7 group (FZD7, FZD1, FZD2, FZD3, FZD4, FZD8, FZD5, FZD6, FZD10, FZD9) activates DVL2/DVL1/DVL3.
- DVL2/DVL1/DVL3 inhibits GSK3B.
- GSK3B inhibits CTNNB1 by phosphorylation.
- CDK5 activates MAPT by phosphorylation.
- SOD1 inhibits DNAH10 group (DNAH10, DNAH3, DNAH9, DNAH2, DNAH17, DNAH5, DNAH7, DNAH11, DNAH12, DNAH8, DNAH1, DNAH6, DNAI1, DNAI2, DNAL1, DNAL4).
- Amyloid beta protein 40/Amyloid beta protein 42 activates AGER.
- Amyloid beta protein 40/Amyloid beta protein 42 indirectly activates DKK1/DKK4/DKK2.
- DKK1/DKK4/DKK2 inhibits WNT1 group (WNT1, WNT2B, WNT2, WNT4, WNT5A, WNT5B, WNT6, WNT7A, WNT7B, WNT9B, WNT9A, WNT10A, WNT10B, WNT11, WNT16).
- WNT1 group activates the complex of LRP5/LRP6 + FZD7 group.
- AGER activates HRAS group (HRAS, KRAS, NRAS, 132518481 [HRAS]) and NOX1/CYBB/NOX4.
- NOX1/CYBB/NOX4 activates Superoxide.
- Superoxide activates RELA/NFKB1.
- RELA/NFKB1 induces expression of NOS2, PTGS2, TNF, IL6, IL1A/IL1B and CSF1.
- HRAS group activates ARAF/BRAF/RAF1.
- ARAF/BRAF/RAF1 activates MAP2K1/MAP2K2 by phosphorylation.
- MAP2K1/MAP2K2 activates MAPK3/MAPK1 by phosphorylation.
- [Protein]-N(epsilon)-(carboxymethyl)lysine/[Protein]-N(epsilon)-(carboxyethyl)lysine/[Protein]-pyrraline activates AGER.

[Genes]
- WNT2B (132514517): wingless-type MMTV integration site family, member 2 [K00182]
- WNT2 (132524170): wingless-type MMTV integration site family, member 2 [K00182]
- SDHA (132518775): succinate dehydrogenase (ubiquinone) flavoprotein subunit [K00234; EC 1.3.5.1]
- SDHB (132515181): succinate dehydrogenase (ubiquinone) iron-sulfur subunit [K00235; EC 1.3.5.1]
- SDHC (132511428): succinate dehydrogenase (ubiquinone) cytochrome b560 subunit [K00236]
- 132520019: succinate dehydrogenase (ubiquinone) cytochrome b560 subunit [K00236]
- 132512621: succinate dehydrogenase (ubiquinone) membrane anchor subunit [K00237]
- SDHD (132526306): succinate dehydrogenase (ubiquinone) membrane anchor subunit [K00237]
- WNT4 (132515139): wingless-type MMTV integration site family, member 4 [K00408]
- 132509215: ubiquinol-cytochrome c reductase iron-sulfur subunit [K00411; EC 7.1.1.8]
- CYTB (2658617): ubiquinol-cytochrome c reductase cytochrome b subunit [K00412]
- 132507777: ubiquinol-cytochrome c reductase cytochrome c1 subunit [K00413]
- 132527043: ubiquinol-cytochrome c reductase core subunit 1 [K00414]
- 132505545: ubiquinol-cytochrome c reductase core subunit 2 [K00415]
- 132513229: cytochrome b-c1 complex subunit 7-like [K00417]
- 132529237: cytochrome b-c1 complex subunit 8-like [K00418]
- 132532394: ubiquinol-cytochrome c reductase subunit 9 [K00419]
- GPX7 (132516186): glutathione peroxidase [K00432; EC 1.11.1.9]
- GPX3 (132517229): glutathione peroxidase [K00432; EC 1.11.1.9]
- GPX8 (132518059): glutathione peroxidase [K00432; EC 1.11.1.9]
- GPX6 (132527592): glutathione peroxidase [K00432; EC 1.11.1.9]
- GPX1 (132528013): glutathione peroxidase [K00432; EC 1.11.1.9]
- GPX2 (132529810): glutathione peroxidase [K00432; EC 1.11.1.9]
- WNT5A (132526911): wingless-type MMTV integration site family, member 5 [K00444]
- WNT5B (132528577): wingless-type MMTV integration site family, member 5 [K00444]
- WNT6 (132521643): wingless-type MMTV integration site family, member 6 [K00445]
- WNT7A (132527820): wingless-type MMTV integration site family, member 7 [K00572]
- WNT7B (132529858): wingless-type MMTV integration site family, member 7 [K00572]
- PIK3C3 (132532155): phosphatidylinositol 3-kinase [K00914; EC 2.7.1.137]
- WNT9B (132511929): wingless-type MMTV integration site family, member 9 [K01064]
- WNT9A (132517378): wingless-type MMTV integration site family, member 9 [K01064]
- PLCG1 (132506479): phosphatidylinositol phospholipase C, gamma-1 [K01116; EC 3.1.4.11]
- WNT10A (132521642): wingless-type MMTV integration site family, member 10 [K01357]
- WNT10B (132528852): wingless-type MMTV integration site family, member 10 [K01357]
- CAPN1 (132525652): calpain-1 [K01367; EC 3.4.22.52]
- WNT11 (132526179): wingless-type MMTV integration site family, member 11 [K01384]
- WNT16 (132524610): wingless-type MMTV integration site family, member 16 [K01558]
- APAF1 (132528654): apoptotic protease-activating factor [K02084]
- APC (132516991): (RefSeq) adenomatous polyposis coli protein isoform X1 [K02085]
- APC2 (132517828): (RefSeq) adenomatous polyposis coli protein 2 [K02085]
- CDK5 (132524065): cyclin-dependent kinase 5 [K02090; EC 2.7.11.22]
- CTNNB1 (132527114): catenin beta 1 [K02105]
- ATP8 (2658641): F-type H+-transporting ATPase subunit 8 [K02125]
- ATP6 (2658638): F-type H+-transporting ATPase subunit a [K02126]
- ATP5PB (132514524): F-type H+-transporting ATPase subunit b [K02127]
- ATP5MC1 (132510797): F-type H+-transporting ATPase subunit c [K02128]
- ATP5MC3 (132522287): F-type H+-transporting ATPase subunit c [K02128]
- ATP5MC2 (132529488): F-type H+-transporting ATPase subunit c [K02128]
- 132531900: F-type H+-transporting ATPase subunit c [K02128]
- ATP5PF (132521282): F-type H+-transporting ATPase subunit 6 [K02131]
- ATP5F1A (132503863): F-type H+-transporting ATPase subunit alpha [K02132]
- 132517923: F-type H+-transporting ATPase subunit beta [K02133; EC 7.1.2.2]
- ATP5F1B (132529401): F-type H+-transporting ATPase subunit beta [K02133; EC 7.1.2.2]
- ATP5F1D (132517839): F-type H+-transporting ATPase subunit delta [K02134]
- ATP5F1E (132505008): F-type H+-transporting ATPase subunit epsilon [K02135]
- 132516110: F-type H+-transporting ATPase subunit epsilon [K02135]
- ATP5F1C (132526117): F-type H+-transporting ATPase subunit gamma [K02136]
- ATP5PO (132521318): F-type H+-transporting ATPase subunit O [K02137]
- ATP5PD (132511733): F-type H+-transporting ATPase subunit d [K02138]
- 132531528: F-type H+-transporting ATPase subunit d [K02138]
- AXIN1 (132506176): (RefSeq) axin-1 isoform X1 [K02157]
- BAD (132525683): Bcl-2-antagonist of cell death [K02158]
- BAX (132509974): apoptosis regulator BAX [K02159]
- BCL2 (132532330): (RefSeq) apoptosis regulator Bcl-2 isoform X1 [K02161]
- DKK1 (132507142): dickkopf 1/2/4 [K02165]
- DKK4 (132512632): dickkopf 1/2/4 [K02165]
- DKK2 (132519447): dickkopf 1/2/4 [K02165]
- CALM3 (132509451): (RefSeq) calmodulin-3 [K02183]
- CALML6 (132515323): (RefSeq) calmodulin-like protein 6 isoform X1 [K02183]
- 132525873: calmodulin-like [K02183]
- 132527838: calmodulin-1-like [K02183]
- 132528763: LOW QUALITY PROTEIN: calmodulin-like protein 3 [K02183]
- CALM2 (132531173): (RefSeq) calmodulin-2 [K02183]
- CALM1 (132532279): (RefSeq) calmodulin-1 [K02183]
- CASP3 (132512779): caspase 3 [K02187; EC 3.4.22.56]
- FZD2 (132510996): frizzled 2 [K02235]
- COX1 (2658614): cytochrome c oxidase subunit 1 [K02256; EC 7.1.1.9]
- COX3 (2658616): cytochrome c oxidase subunit 3 [K02262]
- 132523314: cytochrome c oxidase subunit 5a [K02264]
- 132531122: cytochrome c oxidase subunit 5B, mitochondrial [K02265]
- 132518132: cytochrome c oxidase subunit 6A1, mitochondrial-like [K02266]
- 132509268: cytochrome c oxidase subunit 6b [K02267]
- 132505451: cytochrome c oxidase subunit 7C, mitochondrial-like [K02272]
- 132518140: cytochrome c oxidase subunit 7C, mitochondrial [K02272]
- 132525116: cytochrome c oxidase subunit 8A, mitochondrial [K02273]
- DAXX (132527237): death-associated protein 6 [K02308]
- FZD3 (132523038): frizzled 3 [K02329]
- DVL2 (132511507): segment polarity protein dishevelled [K02353]
- DVL1 (132515344): segment polarity protein dishevelled [K02353]
- DVL3 (132521035): segment polarity protein dishevelled [K02353]
- FZD4 (132526216): frizzled 4 [K02354]
- FADD (132525535): FAS-associated death domain protein [K02373]
- FZD8 (132504229): frizzled 5/8 [K02375]
- FZD5 (132521672): frizzled 5/8 [K02375]
- FZD6 (132508155): frizzled 6 [K02376]
- FZD7 (132522165): frizzled 1/7 [K02432]
- FZD1 (132524706): frizzled 1/7 [K02432]
- NFKB1 (132519670): nuclear factor NF-kappa-B p105 subunit [K02580]
- PRKCA (132511773): classical protein kinase C alpha type [K02677; EC 2.7.11.13]
- PSMA1 (132525982): 20S proteasome subunit alpha 6 [K02725; EC 3.4.25.1]
- PSMA2 (132524855): 20S proteasome subunit alpha 2 [K02726; EC 3.4.25.1]
- PSMA3 (132515682): 20S proteasome subunit alpha 7 [K02727; EC 3.4.25.1]
- PSMA4 (132523622): 20S proteasome subunit alpha 3 [K02728; EC 3.4.25.1]
- PSMA5 (132514556): 20S proteasome subunit alpha 5 [K02729; EC 3.4.25.1]
- PSMA6 (132517036): 20S proteasome subunit alpha 1 [K02730; EC 3.4.25.1]
- PSMA8 (132503889): 20S proteasome subunit alpha 4 [K02731; EC 3.4.25.1]
- PSMA7 (132506209): 20S proteasome subunit alpha 4 [K02731; EC 3.4.25.1]
- PSMB1 (132530672): 20S proteasome subunit beta 6 [K02732; EC 3.4.25.1]
- PSMB2 (132514956): 20S proteasome subunit beta 4 [K02734; EC 3.4.25.1]
- PSMB3 (132511356): 20S proteasome subunit beta 3 [K02735; EC 3.4.25.1]
- PSMB4 (132515979): 20S proteasome subunit beta 7 [K02736; EC 3.4.25.1]
- PSMB5 (132517836): 20S proteasome subunit beta 5 [K02737; EC 3.4.25.1]
- 132510446: 20S proteasome subunit beta 1 [K02738; EC 3.4.25.1]
- PSMB6 (132510853): 20S proteasome subunit beta 1 [K02738; EC 3.4.25.1]
- PSMB7 (132523368): 20S proteasome subunit beta 2 [K02739; EC 3.4.25.1]
- 132518481: GTPase HRas [K02833]
- HRAS (132525489): GTPase HRas [K02833]
- FZD10 (132503936): frizzled 9/10 [K02842]
- FZD9 (132506524): frizzled 9/10 [K02842]
- UBA52 (132517493): ubiquitin-large subunit ribosomal protein L40e [K02927]
- 132524181: ubiquitin-ribosomal protein eS31 fusion protein-like [K02977]
- PSMD2 (132521044): 26S proteasome regulatory subunit N1 [K03028]
- PSMD4 (132514272): 26S proteasome regulatory subunit N10 [K03029]
- PSMD14 (132522345): 26S proteasome regulatory subunit N11 [K03030]
- PSMD8 (132509886): 26S proteasome regulatory subunit N12 [K03031]
- PSMD1 (132522020): 26S proteasome regulatory subunit N2 [K03032]
- PSMD3 (132510836): 26S proteasome regulatory subunit N3 [K03033]
- PSMD12 (132511090): 26S proteasome regulatory subunit N5 [K03035]
- PSMD11 (132511440): 26S proteasome regulatory subunit N6 [K03036]
- PSMD6 (132526874): 26S proteasome regulatory subunit N7 [K03037]
- PSMD7 (132509497): 26S proteasome regulatory subunit N8 [K03038]
- PSMD13 (132525475): 26S proteasome regulatory subunit N9 [K03039]
- PSMC2 (132524808): 26S proteasome regulatory subunit T1 [K03061]
- PSMC1 (132503894): 26S proteasome regulatory subunit T2 [K03062]
- PSMC4 (132509440): 26S proteasome regulatory subunit T3 [K03063]
- PSMC6 (132516161): 26S proteasome regulatory subunit T4 [K03064]
- 132525809: 26S proteasome regulatory subunit T5 [K03065]
- PSMC5 (132510653): 26S proteasome regulatory subunit T6 [K03066]
- LRP5 (132525548): low density lipoprotein receptor-related protein 5/6 [K03068]
- LRP6 (132529842): low density lipoprotein receptor-related protein 5/6 [K03068]
- GSK3B (132521175): glycogen synthase kinase 3 beta [K03083; EC 2.7.11.26]
- FRAT2 (132506871): frequently rearranged in advanced T-cell lymphomas 2 [K03096]
- CSNK2A1 (132504733): casein kinase II subunit alpha [K03097; EC 2.7.11.1]
- CSNK2A2 (132509330): casein kinase II subunit alpha [K03097; EC 2.7.11.1]
- CSNK2B (132527483): casein kinase II subunit beta [K03115]
- TNF (132528203): tumor necrosis factor superfamily, member 2 [K03156]
- TNFRSF1A (132530054): tumor necrosis factor receptor superfamily member 1A [K03158]
- TRAF2 (132523161): TNF receptor-associated factor 2 [K03173; EC 2.3.2.27]
- UBA1 (132512993): ubiquitin-activating enzyme E1 [K03178; EC 6.2.1.45]
- WNT1 (132529632): wingless-type MMTV integration site family, member 1 [K03209]
- EIF2S1 (132515048): translation initiation factor 2 subunit 1 [K03237]
- CAT (132525864): catalase [K03781; EC 1.11.1.6]
- CAPN2 (132507824): calpain-2 [K03853; EC 3.4.22.53]
- ND1 (2658618): NADH-ubiquinone oxidoreductase chain 1 [K03878; EC 7.1.1.2]
- ND3 (2658644): NADH-ubiquinone oxidoreductase chain 3 [K03880; EC 7.1.1.2]
- ND4 (2658645): NADH-ubiquinone oxidoreductase chain 4 [K03881; EC 7.1.1.2]
- ND4L (2658646): NADH-ubiquinone oxidoreductase chain 4L [K03882; EC 7.1.1.2]
- ND5 (2658626): NADH-ubiquinone oxidoreductase chain 5 [K03883; EC 7.1.1.2]
- ND6 (2658634): NADH-ubiquinone oxidoreductase chain 6 [K03884; EC 7.1.1.2]
- NDUFS1 (132522145): NADH dehydrogenase (ubiquinone) Fe-S protein 1 [K03934; EC 7.1.1.2]
- NDUFS2 (132511477): NADH dehydrogenase (ubiquinone) Fe-S protein 2 [K03935; EC 7.1.1.2]
- NDUFS3 (132525804): NADH dehydrogenase (ubiquinone) Fe-S protein 3 [K03936; EC 7.1.1.2]
- 132514358: NADH dehydrogenase (ubiquinone) Fe-S protein 4 [K03937]
- NDUFS4 (132516814): NADH dehydrogenase (ubiquinone) Fe-S protein 4 [K03937]
- NDUFS5 (132514920): NADH dehydrogenase (ubiquinone) Fe-S protein 5 [K03938]
- NDUFS6 (132518789): NADH dehydrogenase (ubiquinone) Fe-S protein 6 [K03939]
- NDUFS7 (132517832): NADH dehydrogenase (ubiquinone) Fe-S protein 7 [K03940; EC 7.1.1.2]
- NDUFS8 (132525561): NADH dehydrogenase (ubiquinone) Fe-S protein 8 [K03941; EC 7.1.1.2]
- NDUFV1 (132525563): NADH dehydrogenase (ubiquinone) flavoprotein 1 [K03942; EC 7.1.1.2]
- NDUFV2 (132532124): NADH dehydrogenase (ubiquinone) flavoprotein 2 [K03943; EC 7.1.1.2]
- NDUFV3 (132521360): NADH dehydrogenase (ubiquinone) flavoprotein 3 [K03944]
- NDUFA2 (132517134): NADH dehydrogenase (ubiquinone) 1 alpha subcomplex subunit 2 [K03946]
